AMP biosynthesis via salvage pathway in Marinobacter halophilus

Class: Purine metabolism. Proteins placed by automatic annotation (unreviewed entries).

Sub-pathway: AMP from ADP
Step 1 of 1: adenylate kinase (EC 2.7.4.3). Genes: adk (C7H08_13410, A0A2T1KBD4), adk (C7H08_09420, A0A2T1KFI0)
  AMP + ATP = 2 ADP [RHEA:12973]

Sub-pathway: AMP from adenine
Step 1 of 1: adenine phosphoribosyltransferase (EC 2.4.2.7). Genes: apt (C7H08_11095, A0A2T1KCT2)
  AMP + diphosphate = 5-phospho-alpha-D-ribose 1-diphosphate + adenine [RHEA:16609]
